Organism: Halorarius litoreus BND22, genome GCF_024362405.1 (Euryarchaeota); 8 of 13 orthologous groups of one pathway present.

- PanB, Ketopantoate hydroxymethyltransferase (COG0413; EC 2.1.2.11): NL126_RS15270 (WP_255195744.1, 269 aa)
  (6R)-5,10-methylene-5,6,7,8-tetrahydrofolate + 3-methyl-2-oxobutanoate + H2O = 2-dehydropantoate + (6S)-5,6,7,8-tetrahydrofolate
- PanE, Ketopantoate reductase (COG1893; EC 1.1.1.169): NL126_RS08970 (WP_255198586.1, 294 aa)
  (R)-pantoate + NADP(+) = 2-dehydropantoate + NADPH + H(+)
- GadA, Aspartate 1-decarboxylase (COG0076; EC 4.1.1.11): NL126_RS00940 (WP_255197025.1, 350 aa), NL126_RS07950 (WP_255198387.1, 512 aa)
  L-aspartate + H(+) = beta-alanine + CO2
- aPPS, Archaeal pantothenate synthetase (pantoate--beta-alanine ligase, ADP-forming) (COG1701; EC 6.3.2.44): NL126_RS02590 (WP_255197348.1, 248 aa)
  (R)-pantoate + beta-alanine + ATP = (R)-pantothenate + ADP + phosphate + H(+)
- PoK, Archaeal pantoate kinase (COG1829; EC 2.7.1.169): NL126_RS02595 (WP_255197349.1, 273 aa)
  (R)-pantoate + ATP = (R)-4-phosphopantoate + ADP + H(+)
- CoaBC, Phosphopantothenoylcysteine synthetase (COG0452; EC 4.1.1.36;EC 6.3.2.5): NL126_RS20630 (WP_255196765.1, 385 aa)
  N-[(R)-4-phosphopantothenoyl]-L-cysteine + H(+) = (R)-4'-phosphopantetheine + CO2; (R)-4'-phosphopantothenate + L-cysteine + CTP = N-[(R)-4-phosphopantothenoyl]-L-cysteine + CMP + diphosphate + H(+)
- CAB4, Phosphopantetheine adenylyltransferase (COG1019; EC 2.7.7.3): NL126_RS15945 (WP_255195874.1, 165 aa)
  (R)-4'-phosphopantetheine + ATP + H(+) = 3'-dephospho-CoA + diphosphate
- CoaE, Dephospho-CoA kinase (COG0237; EC 2.7.1.24): NL126_RS07920 (WP_255198381.1, 176 aa)
  3'-dephospho-CoA + ATP = ADP + CoA + H(+)
Not found in this genome: PanD (COG0853), PanC (COG0414), CoaA (COG1072), PanK (COG5146), CoaD (COG0669)

Pathway or system: Pantothenate/CoA biosynthesis.
